Organism: Hydrogenimonas thermophila. Proteins placed by automatic annotation (unreviewed entries).

Sub-pathway: GDP-L-fucose from GDP-alpha-D-mannose
Step 2 of 2: GDP-L-fucose synthase (EC 1.1.1.271). Genes: fcl (SAMN05216234_10137, A0A1I5KQF6)
  GDP-beta-L-fucose + NADP(+) = GDP-4-dehydro-alpha-D-rhamnose + NADPH + H(+) [RHEA:18885]

Pathway: GDP-L-fucose biosynthesis via de novo pathway (nucleotide-sugar biosynthesis) in Hydrogenimonas thermophila.
